# Lysine biosynthesis - Thioflavicoccus mobilis
KEGG pathway tmb00300
Organism: Thioflavicoccus mobilis (Prokaryotes > Bacteria > other Gammaproteobacteria > Thioflavicoccus)
Genes are placed on KEGG's reference pathway by orthology. The organism may not use every step.
Class: Metabolism > Amino acid metabolism

Lysine biosynthesis, succinyl-DAP pathway, aspartate => lysine (module M00016, complete in this genome)
1) L-Aspartate => 4-Phospho-L-aspartate. ATP + L-Aspartate <=> ADP + 4-Phospho-L-aspartate (R00480, EC 2.7.2.4). Catalysed by aspartate kinase: Thimo_2427.
2) 4-Phospho-L-aspartate => L-Aspartate 4-semialdehyde. L-Aspartate 4-semialdehyde + Orthophosphate + NADP+ <=> 4-Phospho-L-aspartate + NADPH + H+ (R02291, EC 1.2.1.11). Catalysed by aspartate-semialdehyde dehydrogenase: Thimo_2653.
3) L-Aspartate 4-semialdehyde => (2S,4S)-4-Hydroxy-2,3,4,5-tetrahydrodipicolinate. L-Aspartate 4-semialdehyde + Pyruvate <=> (2S,4S)-4-Hydroxy-2,3,4,5-tetrahydrodipicolinate + H2O (R10147, EC 4.3.3.7). Catalysed by 4-hydroxy-tetrahydrodipicolinate synthase: Thimo_2965.
4) (2S,4S)-4-Hydroxy-2,3,4,5-tetrahydrodipicolinate => 2,3,4,5-Tetrahydrodipicolinate. 2,3,4,5-Tetrahydrodipicolinate + NAD+ + H2O <=> (2S,4S)-4-Hydroxy-2,3,4,5-tetrahydrodipicolinate + NADH + H+ (R04198, EC 1.17.1.8). Catalysed by 4-hydroxy-tetrahydrodipicolinate reductase: Thimo_2534. Alternatively: 2,3,4,5-Tetrahydrodipicolinate + NADP+ + H2O <=> (2S,4S)-4-Hydroxy-2,3,4,5-tetrahydrodipicolinate + NADPH + H+ (R04199, EC 1.17.1.8). Catalysed by 4-hydroxy-tetrahydrodipicolinate reductase: Thimo_2534.
5) 2,3,4,5-Tetrahydrodipicolinate => N-Succinyl-2-L-amino-6-oxoheptanedioate. Succinyl-CoA + 2,3,4,5-Tetrahydrodipicolinate + H2O <=> CoA + N-Succinyl-2-L-amino-6-oxoheptanedioate (R04365, EC 2.3.1.117). Catalysed by 2,3,4,5-tetrahydropyridine-2,6-dicarboxylate N-succinyltransferase: Thimo_1206.
6) N-Succinyl-2-L-amino-6-oxoheptanedioate <=> N-Succinyl-LL-2,6-diaminoheptanedioate. N-Succinyl-LL-2,6-diaminoheptanedioate + 2-Oxoglutarate <=> N-Succinyl-2-L-amino-6-oxoheptanedioate + L-Glutamate (R04475, EC 2.6.1.17). Catalysed by acetylornithine/N-succinyldiaminopimelate aminotransferase: Thimo_3283; N-succinyldiaminopimelate aminotransferase: Thimo_1207.
7) N-Succinyl-LL-2,6-diaminoheptanedioate => LL-2,6-Diaminoheptanedioate. N-Succinyl-LL-2,6-diaminoheptanedioate + H2O <=> Succinate + LL-2,6-Diaminoheptanedioate (R02734, EC 3.5.1.18). Catalysed by succinyl-diaminopimelate desuccinylase: Thimo_2017.
8) LL-2,6-Diaminoheptanedioate <=> meso-2,6-Diaminoheptanedioate (R02735, EC 5.1.1.7). Catalysed by diaminopimelate epimerase: Thimo_3274.
9) meso-2,6-Diaminoheptanedioate => L-Lysine. meso-2,6-Diaminoheptanedioate <=> L-Lysine + CO2 (R00451, EC 4.1.1.20). Catalysed by diaminopimelate decarboxylase: Thimo_3440.

Further reactions
* meso-2,6-Diaminoheptanedioate => UDP-N-acetylmuramoyl-L-alanyl-gamma-D-glutamyl-meso-2,6-diaminopimelate. ATP + UDP-N-acetylmuramoyl-L-alanyl-D-glutamate + meso-2,6-Diaminoheptanedioate <=> ADP + Orthophosphate + UDP-N-acetylmuramoyl-L-alanyl-gamma-D-glutamyl-meso-2,6-diaminopimelate (R02788, EC 6.3.2.13). Catalysed by UDP-N-acetylmuramoyl-L-alanyl-D-glutamate--2,6-diaminopimelate ligase: Thimo_3116.
* UDP-N-acetylmuramoyl-L-alanyl-gamma-D-glutamyl-meso-2,6-diaminopimelate => UDP-N-acetylmuramoyl-L-alanyl-D-glutamyl-6-carboxy-L-lysyl-D-alanyl-D-alanine. ATP + UDP-N-acetylmuramoyl-L-alanyl-gamma-D-glutamyl-meso-2,6-diaminopimelate + D-Alanyl-D-alanine <=> ADP + Orthophosphate + UDP-N-acetylmuramoyl-L-alanyl-D-glutamyl-6-carboxy-L-lysyl-D-alanyl-D-alanine (R04617, EC 6.3.2.10). Catalysed by UDP-N-acetylmuramoyl-tripeptide--D-alanyl-D-alanine ligase: Thimo_3115.
* L-Homoserine <=> L-Aspartate 4-semialdehyde. L-Homoserine + NAD+ <=> L-Aspartate 4-semialdehyde + NADH + H+ (R01773, EC 1.1.1.3). Catalysed by homoserine dehydrogenase: Thimo_1097.
* L-Homoserine <=> L-Aspartate 4-semialdehyde. L-Homoserine + NADP+ <=> L-Aspartate 4-semialdehyde + NADPH + H+ (R01775, EC 1.1.1.3). Catalysed by homoserine dehydrogenase: Thimo_1097.

Modules complete in this genome
* Lysine biosynthesis, succinyl-DAP pathway, aspartate => lysine (M00016)
